Organism: Brachypodium distachyon
Source: MapMan bin assignment (PLAZA 5.0)

CaCA family (14):
Bradi3g11066, LOC100825299, LOC100826290, LOC100826312, LOC100833492, LOC100834244, LOC100835503, LOC100836285, LOC100838274, LOC100839780, LOC100842372, LOC100843715, LOC100844991, LOC104583652

Family (12):
LOC100822548, LOC100826248, LOC100828577, LOC100835022, LOC100835572, LOC100835712, LOC100836125, LOC100837990, LOC100839631, LOC100843722, LOC100844040, LOC112268652

MapMan bin: Solute transport > carrier-mediated transport > CDF superfamily
Identifier: 24.2.9
Parent bin: Solute transport > carrier-mediated transport
Child terms with annotated genes: Solute transport > carrier-mediated transport > CDF superfamily > CaCA family (14); Solute transport > carrier-mediated transport > CDF superfamily > CDF family (12)
